RXRG: predicted functional interactions
Reactome functional interaction network. Organism: Homo sapiens.

RXRG has a predicted functional interaction (classifier score) with ESRRB (0.91), ESRRG (0.90), HNF4G (0.90), NCOA2 (0.91), NR1I2 (0.91), NR2F6 (0.91), RXRA (0.91), RXRB (0.89), THRB (0.93).